Myo-inositol biosynthesis

Organism: Oryza meridionalis
Source: Plant Reactome R-OME-1119378; GO: inositol biosynthetic process (GO:0006021)

Inferred computationally, by protein orthology, from the curated rice pathway; names of forms and residue numbers follow that pathway's proteins.

Parent pathway: Secondary metabolism

Steps:

1. Conversion of Glu-6P into Inositol-3P
Glc6P => I3P
Compartment: cytosol
Catalysed by: OMERI03G06640, inositol-3-phosphate synthase activity (EC 5.5.1.4)
Where:
  Glc6P = D-glucopyranose 6-phosphate
  I3P = 1D-myo-inositol 3-phosphate
Leads on, in another pathway, to: Conversion of Inositol-3P into InsP2 (in Phytic acid biosynthesis (lipid-independent))

Participating genes (1): OMERI03G06640